One subsystem of EMBL GEMs Sphingobium baderi DE 13, a genome-scale metabolic model of Sphingobium baderi DE 13: 12 reactions and 10 genes.
The model file names no subsystems; reactions are grouped by the subsystem or pathway that their identifiers have in BiGG, VMH, KEGG or MetaCyc, so a group may be only a fragment of its pathway.

1. Sedoheptulose 1,7-bisphosphate D-glyceraldehyde-3-phosphate-lyase, EC 4.1.2.13
   Sedoheptulose 1,7-bisphosphate <=> Dihydroxyacetone phosphate + D-Erythrose 4-phosphate  (cytosol)
   Genes: WP_062066711.1

2. Transaldolase, EC 2.2.1.2
   Glyceraldehyde 3-phosphate + Sedoheptulose 7-phosphate <=> D-Erythrose 4-phosphate + D-Fructose 6-phosphate  (cytosol)
   Genes: WP_062063856.1

3. Transketolase, EC 2.2.1.1
   D-Erythrose 4-phosphate + D-Xylulose 5-phosphate <=> D-Fructose 6-phosphate + Glyceraldehyde 3-phosphate  (cytosol)
   Genes: WP_062066717.1

4. Transketolase, EC 2.2.1.1
   Alpha-D-Ribose 5-phosphate + D-Xylulose 5-phosphate <=> Glyceraldehyde 3-phosphate + Sedoheptulose 7-phosphate  (cytosol)
   Genes: WP_062066717.1

5. Glucose 6-phosphate dehydrogenase, EC 1.1.1.49
   D-Glucose 6-phosphate + NADP+ <=> 6-phospho-D-glucono-1,5-lactone + H+ + NADPH  (cytosol)
   Genes: WP_062064765.1

6. 6-phosphogluconolactonase, EC 3.1.1.31
   6-phospho-D-glucono-1,5-lactone + H2O => 6-Phospho-D-gluconate + H+  (cytosol)
   Genes: WP_062064775.1

7. 6-phosphogluconate dehydratase, EC 4.2.1.12
   6-Phospho-D-gluconate => 2-Dehydro-3-deoxy-D-gluconate 6-phosphate + H2O  (cytosol)
   Genes: WP_062064767.1

8. 2-dehydro-3-deoxy-phosphogluconate aldolase, EC 4.1.2.55
   2-Dehydro-3-deoxy-D-gluconate 6-phosphate => Glyceraldehyde 3-phosphate + Pyruvate  (cytosol)
   Genes: WP_062064771.1

9. Glucose 6 phosphate isomerase, EC 5.3.1.9
   D-Glucose 6-phosphate <=> Beta D glucose 6 phosphate  (cytosol)
   Genes: WP_062065361.1

10. Beta-D-Glucose-6-phosphate NADP+ 1-oxoreductase, EC 1.1.1.49
   NADP+ + Beta D glucose 6 phosphate => 6-phospho-D-glucono-1,5-lactone + H+ + NADPH  (cytosol)
   Genes: WP_062064765.1

11. Ribose-5-phosphate isomerase, EC 5.3.1.6
   Alpha-D-Ribose 5-phosphate <=> D-Ribulose 5-phosphate  (cytosol)
   Genes: WP_062065443.1

12. Ribulose 5-phosphate 3-epimerase, EC 5.1.3.1
   D-Ribulose 5-phosphate <=> D-Xylulose 5-phosphate  (cytosol)
   Genes: WP_062061828.1

Subsystem: Pentose phosphate pathway